Glyoxylate cycle in Pontibacter ramchanderi

Class: Carbohydrate metabolism. Proteins placed by automatic annotation (unreviewed entries).

Sub-pathway: (S)-malate from isocitrate
Step 2 of 2: malate synthase (EC 2.3.3.9). Genes: BD749_2685 (A0A2N3U813)
  glyoxylate + acetyl-CoA + H2O = (S)-malate + CoA + H(+) [RHEA:18181]
